Organism: Priestia megaterium QM B1551. Proteins placed by automatic annotation (unreviewed entries).

Sub-pathway: FMN from riboflavin (ATP route)
Step 1 of 1: riboflavin kinase (EC 2.7.1.26); FAD synthase (EC 2.7.7.2). Genes: ribC (BMQ_4147, D5DQ58)
  riboflavin + ATP = FMN + ADP + H(+) [RHEA:14357]
  FMN + ATP + H(+) = FAD + diphosphate [RHEA:17237]

Pathway: FMN biosynthesis (cofactor biosynthesis) in Priestia megaterium QM B1551.
